L-valine biosynthesis in Candidatus Magnetobacterium bavaricum

Class: Amino-acid biosynthesis. Proteins placed by automatic annotation (unreviewed entries).

Sub-pathway: L-valine from pyruvate
Step 1 of 4: acetolactate synthase (EC 2.2.1.6). Genes: MBAV_005546 (A0A0F3GJZ5), MBAV_002266 (A0A0F3GXW3)
  2 pyruvate + H(+) = (2S)-2-acetolactate + CO2 [RHEA:25249]
Step 2 of 4: ketol-acid reductoisomerase (NADP(+)) (EC 1.1.1.86); ketol-acid reductoisomerase [NAD(P)(+)] (EC 1.1.1.383). Genes: ilvC (MBAV_004561, A0A0F3GMV9)
  (2R)-2,3-dihydroxy-3-methylbutanoate + NADP(+) = (2S)-2-acetolactate + NADPH + H(+) [RHEA:22068]
  (2R,3R)-2,3-dihydroxy-3-methylpentanoate + NADP(+) = (S)-2-ethyl-2-hydroxy-3-oxobutanoate + NADPH + H(+) [RHEA:13493]
Step 4 of 4: branched-chain-amino-acid transaminase (EC 2.6.1.42). Genes: ilvE (MBAV_000849, A0A0F3GYN0)
  L-leucine + 2-oxoglutarate = 4-methyl-2-oxopentanoate + L-glutamate [RHEA:18321]
  L-isoleucine + 2-oxoglutarate = (S)-3-methyl-2-oxopentanoate + L-glutamate [RHEA:24801]
  L-valine + 2-oxoglutarate = 3-methyl-2-oxobutanoate + L-glutamate [RHEA:24813]
Step 4 of 4: branched-chain-amino-acid transaminase (EC 2.6.1.42). Genes: ilvE (MBAV_006085, A0A0F3GID4)
  L-leucine + 2-oxoglutarate = 4-methyl-2-oxopentanoate + L-glutamate [RHEA:18321]
  L-valine + 2-oxoglutarate = 3-methyl-2-oxobutanoate + L-glutamate [RHEA:24813]
  L-isoleucine + 2-oxoglutarate = (S)-3-methyl-2-oxopentanoate + L-glutamate [RHEA:24801]
